L-valine degradation in Oceanicoccus sagamiensis

Class: Amino-acid degradation. Proteins placed by automatic annotation (unreviewed entries).

Member: 3-hydroxyisobutyrate dehydrogenase (EC 1.1.1.31). Genes: BST96_16745 (A0A1X9NL99)
  3-hydroxy-2-methylpropanoate + NAD(+) = 2-methyl-3-oxopropanoate + NADH + H(+) [RHEA:17681]
